# Vesicle trafficking > post-Golgi trafficking > vacuolar protein sorting

Organism: Utricularia gibba
Source: MapMan bin assignment (PLAZA 5.0)

Vesicle trafficking > post-Golgi trafficking > vacuolar protein sorting > lytic vacuole sorting receptor (VSR) (5):
unitig_21.g20720, unitig_22.g6611, unitig_578.g15916, unitig_699.g19870, unitig_747.g21230

Vesicle trafficking > post-Golgi trafficking > vacuolar protein sorting > storage vacuole sorting receptor (RMR) (1):
- unitig_0.g2132

Vesicle trafficking > post-Golgi trafficking > vacuolar protein sorting > regulatory factor (COV1) (3):
- unitig_37.g12364
- unitig_46.g18046
- unitig_899.g14998

Identifier: 22.3.3
Parent bin: Vesicle trafficking > post-Golgi trafficking
Child terms with annotated genes: Vesicle trafficking > post-Golgi trafficking > vacuolar protein sorting > lytic vacuole sorting receptor (VSR) (5); Vesicle trafficking > post-Golgi trafficking > vacuolar protein sorting > storage vacuole sorting receptor (RMR) (1); Vesicle trafficking > post-Golgi trafficking > vacuolar protein sorting > regulatory factor (COV1) (3)
